Pathway: Pinene, camphor and geraniol degradation - Streptomyces angustmyceticus
KEGG pathway sanu00907
Organism: Streptomyces angustmyceticus (Prokaryotes > Bacteria > Actinomycetota > Streptomyces)
Genes are placed on KEGG's reference pathway by orthology. The organism may not use every step.
Class: Metabolism > Metabolism of terpenoids and polyketides

[Reactions]
- 3-Hydroxy-3-(4-methylpent-3-en-1-yl)glutaryl-CoA => 7-Methyl-3-oxo-6-octenoyl-CoA. 3-Hydroxy-3-(4-methylpent-3-en-1-yl)glutaryl-CoA <=> 7-Methyl-3-oxo-6-octenoyl-CoA + Acetate (R08090, EC 4.1.3.4). Catalysed by hydroxymethylglutaryl-CoA lyase: K7396_23285.
- 7-Methyl-3-oxo-6-octenoyl-CoA => 5-Methylhex-4-enoyl-CoA. 7-Methyl-3-oxo-6-octenoyl-CoA + CoA <=> 5-Methylhex-4-enoyl-CoA + Acetyl-CoA (R08091, EC 2.3.1.16). Catalysed by acetyl-CoA acyltransferase: K7396_08580, K7396_25405.
- (2E)-5-Methylhexa-2,4-dienoyl-CoA => 3-Hydroxy-5-methylhex-4-enoyl-CoA. (2E)-5-Methylhexa-2,4-dienoyl-CoA + H2O <=> 3-Hydroxy-5-methylhex-4-enoyl-CoA (R08093, EC 4.2.1.17). Catalysed by enoyl-CoA hydratase: K7396_11135; 3-hydroxyacyl-CoA dehydrogenase / enoyl-CoA hydratase / 3-hydroxybutyryl-CoA epimerase: K7396_06395, K7396_32840.
- 3-Hydroxy-5-methylhex-4-enoyl-CoA => 5-Methyl-3-oxo-4-hexenoyl-CoA. 3-Hydroxy-5-methylhex-4-enoyl-CoA + NAD+ <=> 5-Methyl-3-oxo-4-hexenoyl-CoA + NADH + H+ (R08094, EC 1.1.1.35). Catalysed by 3-hydroxyacyl-CoA dehydrogenase / enoyl-CoA hydratase / 3-hydroxybutyryl-CoA epimerase: K7396_06395, K7396_32840.
- 5-Methyl-3-oxo-4-hexenoyl-CoA => 3-Methylcrotonyl-CoA. 5-Methyl-3-oxo-4-hexenoyl-CoA + CoA <=> 3-Methylcrotonyl-CoA + Acetyl-CoA (R08095, EC 2.3.1.16). Catalysed by acetyl-CoA acyltransferase: K7396_08580, K7396_25405.
- cis-2-Methyl-5-isopropylhexa-2,5-dienoyl-CoA => 3-Hydroxy-2,6-dimethyl-5-methylene-heptanoyl-CoA. cis-2-Methyl-5-isopropylhexa-2,5-dienoyl-CoA + H2O <=> 3-Hydroxy-2,6-dimethyl-5-methylene-heptanoyl-CoA (R06411, EC 4.2.1.17). Catalysed by enoyl-CoA hydratase: K7396_11135; 3-hydroxyacyl-CoA dehydrogenase / enoyl-CoA hydratase / 3-hydroxybutyryl-CoA epimerase: K7396_06395, K7396_32840.
- trans-2-Methyl-5-isopropylhexa-2,5-dienoyl-CoA => 3-Hydroxy-2,6-dimethyl-5-methylene-heptanoyl-CoA. trans-2-Methyl-5-isopropylhexa-2,5-dienoyl-CoA + H2O <=> 3-Hydroxy-2,6-dimethyl-5-methylene-heptanoyl-CoA (R06412, EC 4.2.1.17). Catalysed by enoyl-CoA hydratase: K7396_11135; 3-hydroxyacyl-CoA dehydrogenase / enoyl-CoA hydratase / 3-hydroxybutyryl-CoA epimerase: K7396_06395, K7396_32840.
